Organism: Brassica rapa
Source: MapMan bin assignment (PLAZA 5.0)

ETF electron transfer flavoprotein heterodimer (2):
BraA08t32341Z, BraA09t37652Z

Electron transfer flavoprotein-ubiquinone oxidoreductase (1):
BraA05t19361Z

MapMan bin: Amino acid metabolism > degradation > branched-chain amino acid > acyl-CoA dehydrogenase oxidation
Identifier: 4.2.7.8
Parent bin: Amino acid metabolism > degradation > branched-chain amino acid
Child terms with annotated genes: Amino acid metabolism > degradation > branched-chain amino acid > acyl-CoA dehydrogenase oxidation > ETF electron transfer flavoprotein heterodimer (2); Amino acid metabolism > degradation > branched-chain amino acid > acyl-CoA dehydrogenase oxidation > electron transfer flavoprotein-ubiquinone oxidoreductase (ETF-QO) (1)
